Various types of N-glycan biosynthesis - Semicossyphus pulcher (California sheephead)
KEGG pathway spul00513
Organism: Semicossyphus pulcher (California sheephead) (Eukaryotes > Animals > Fishes > other Teleostei)
The steps and any description are KEGG's general ones. This genome's genes are matched to them by orthology.
Class: Metabolism > Glycan biosynthesis and metabolism

Reactions
(Glc)3 (GlcNAc)2 (Man)9 (PP-Dol)1 + Protein asparagine => Dolichyl diphosphate + (Glc)3 (GlcNAc)2 (Man)9 (Asn)1. Protein asparagine + G00008 <=> Dolichyl diphosphate + G00009 (R05976, EC 2.4.99.18). Catalysed by dolichyl-diphosphooligosaccharide---protein glycosyltransferase subunit 4: ost4 (138585356); dolichyl-diphosphooligosaccharide---protein glycosyltransferase: stt3a (138601772); dolichyl-diphosphooligosaccharide---protein glycosyltransferase subunit 1 (ribophorin I): rpn1 (138606619); dolichyl-diphosphooligosaccharide---protein glycosyltransferase subunit 2 (ribophorin II): rpn2 (138606490); dolichyl-diphosphooligosaccharide---protein glycosyltransferase subunit DAD1/OST2: dad1 (138611939); dolichyl-diphosphooligosaccharide---protein glycosyltransferase subunit DDOST/WBP1: ddost (138589789); dolichyl-diphosphooligosaccharide---protein glycosyltransferase subunit MAGT1/TUSC3: tusc3 (138594532), magt1 (138597927); oligosaccharyltransferase complex subunit OSTC: ostc (138600811); transmembrane protein 258: tmem258 (138613327); dolichyl-diphosphooligosaccharide--protein glycosyltransferase subunit KCP2: krtcap2 (138584588).
(GlcNAc)2 (Man)9 (Asn)1 => (GlcNAc)2 (Man)8 (Asn)1. H2O + G00011 <=> D-Mannose + G10694 (R06722, EC 3.2.1.209). Catalysed by endoplasmic reticulum Man9GlcNAc2 1,2-alpha-mannosidase: man1b1a (138605210), man1b1b (138610318).
(GlcNAc)2 (Man)8 (Asn)1 => (GlcNAc)2 (Man)5 (Asn)1. G10694 + 3 H2O <=> G00012 + 3 D-Mannose (R12479, EC 3.2.1.113). Catalysed by mannosyl-oligosaccharide alpha-1,2-mannosidase: man1a1 (138583856), 138584418, man1a2 (138592360).
(GlcNAc)2 (Man)5 (Asn)1 => (GlcNAc)3 (Man)5 (Asn)1. UDP-N-acetyl-D-glucosamine + G00012 <=> UDP + G00013 (R05983, EC 2.4.1.101). Catalysed by alpha-1,3-mannosyl-glycoprotein beta-1,2-N-acetylglucosaminyltransferase: mgat1a (138584157), mgat1b (138608876).
(GlcNAc)3 (Man)5 (Asn)1 => (GlcNAc)3 (Man)3 (Asn)1. G00013 + 2 H2O <=> G00014 + 2 alpha-D-Mannose (R05984, EC 3.2.1.114). Catalysed by alpha-mannosidase II: man2a1 (138601975), man2a2 (138613074).
(GlcNAc)3 (Man)3 (Asn)1 => (GlcNAc)4 (Man)3 (Asn)1. UDP-N-acetyl-D-glucosamine + G00014 <=> UDP + G00015 (R05985, EC 2.4.1.143). Catalysed by alpha-1,6-mannosyl-glycoprotein beta-1,2-N-acetylglucosaminyltransferase: 138584797, mgat2 (138584834).
(GlcNAc)4 (Man)3 (Asn)1 => Core fucose. GDP-L-fucose + G00015 <=> GDP + Core fucose (R05988, EC 2.4.1.68). Catalysed by glycoprotein 6-alpha-L-fucosyltransferase: fut8b (138585388).
Core fucose => (Gal)2 (GlcNAc)4 (LFuc)1 (Man)3 (Asn)1. 2 UDP-D-galactose + Core fucose <=> 2 UDP + G00017 (R05989, EC 2.4.1.38). Catalysed by beta-1,4-galactosyltransferase 1: 138595811, b4galt1l (138598606); beta-1,4-galactosyltransferase 2: b4galt2 (138611908); beta-1,4-galactosyltransferase 3: 138584011, b4galt3 (138589930).
(GlcNAc)3 (Man)3 (Asn)1 => (GlcNAc)3 (LFuc)1 (Man)3 (Asn)1. GDP-L-fucose + G00014 <=> GDP + G10770 (R09319, EC 2.4.1.68). Catalysed by glycoprotein 6-alpha-L-fucosyltransferase: fut8b.
(Gal)1 (GlcNAc)3 (LFuc)1 (Man)3 (Asn)1 => (Gal)1 (GlcNAc)2 (LFuc)1 (Man)3 (Asn)1. G13057 + H2O <=> N-Acetyl-D-glucosamine + G13058 (R09323, EC 3.2.1.52). Catalysed by hexosaminidase: hexd (138593423).
UDP-N-acetyl-D-glucosamine + N-Acetyl-D-glucosaminyldiphosphodolichol <=> UDP + N,N'-Chitobiosyldiphosphodolichol (R05970, EC 2.4.1.141). Catalysed by beta-1,4-N-acetylglucosaminyltransferase: alg13 (138595189), 138598168; beta-1,4-N-acetylglucosaminyltransferase: alg14 (138596039).
GDP-D-mannose + N,N'-Chitobiosyldiphosphodolichol <=> GDP + G00003 (R05972, EC 2.4.1.142). Catalysed by beta-1,4-mannosyltransferase: alg1 (138604111).
GDP-D-mannose + G00003 <=> GDP + G00004 (R05973, EC 2.4.1.132). Catalysed by alpha-1,3/alpha-1,6-mannosyltransferase: alg2 (138584396).
UDP-N-acetyl-D-glucosamine + G00015 <=> UDP + G00020 (R05987, EC 2.4.1.145). Catalysed by alpha-1,3-mannosylglycoprotein beta-1,4-N-acetylglucosaminyltransferase A/B: mgat4a (138592598), mgat4b (138598285), 138598559.
G00005 + GDP-D-mannose <=> G10526 + GDP (R06127, EC 2.4.1.131). Catalysed by alpha-1,2-mannosyltransferase: 138592541, alg11 (138603608).
G10526 + GDP-D-mannose <=> G00006 + GDP (R06128, EC 2.4.1.131). Catalysed by alpha-1,2-mannosyltransferase: 138592541, alg11.
GDP-D-mannose + G00004 <=> GDP + G00005 (R06238, EC 2.4.1.257). Catalysed by alpha-1,3/alpha-1,6-mannosyltransferase: alg2.
Dolichyl phosphate D-mannose + G00006 <=> Dolichyl phosphate + G10595 (R06258, EC 2.4.1.258). Catalysed by alpha-1,3-mannosyltransferase: alg3 (138611930).
Dolichyl phosphate D-mannose + G10596 <=> Dolichyl phosphate + G10597 (R06260, EC 2.4.1.260). Catalysed by alpha-1,6-mannosyltransferase: alg12 (138599647).
Dolichyl phosphate D-mannose + G10597 <=> Dolichyl phosphate + G00007 (R06261, EC 2.4.1.261). Catalysed by alpha-1,2-mannosyltransferase: alg9 (138598555).

Interactions and regulation (reference wiring, genes placed by orthology)
man1b1a/man1b1b is linked to man1a1/man1a2/138584418 [MAN1A_C] (relation type not given).
man1a1/man1a2/138584418 [MAN1A_C] is linked to mgat1a/mgat1b (relation type not given).
mgat1a/mgat1b is linked to man2a1/man2a2 (relation type not given).
man2a1/man2a2 is linked to mgat2/138584797 [MGAT2] (relation type not given).

Other genes on the map
st3gal3a (138607043): N-acetyllactosaminide alpha-2,3-sialyltransferase (sialyltransferase 6) [K00781; EC 2.4.3.6]
st3gal3b (138611456): N-acetyllactosaminide alpha-2,3-sialyltransferase (sialyltransferase 6) [K00781; EC 2.4.3.6]
b4galnt3b (138613115): beta-1,4-N-acetylgalactosaminyltransferase 3 [K09656; EC 2.4.1.244]
b4galnt4a (138613198): beta-1,4-N-acetylgalactosaminyltransferase 4 [K09657; EC 2.4.1.244]
hexb (138602134): hexosaminidase [K12373; EC 3.2.1.52]
hexa (138613474): hexosaminidase [K12373; EC 3.2.1.52]

Modules complete in this genome
N-glycosylation by oligosaccharyltransferase (M00072)
